MapMan bin: Protein biosynthesis > mRNA quality control > Exon Junction complex (EJC) > peripheral components
Species: Brassica rapa
Database: MapMan bin assignment (PLAZA 5.0)
Identifier: 17.3.1.2
Parent bin: Protein biosynthesis > mRNA quality control > Exon Junction complex (EJC)
Child terms with annotated genes: Protein biosynthesis > mRNA quality control > Exon Junction complex (EJC) > peripheral components > component RNPS1 (3); Protein biosynthesis > mRNA quality control > Exon Junction complex (EJC) > peripheral components > component SRm160 (1); Protein biosynthesis > mRNA quality control > Exon Junction complex (EJC) > peripheral components > component PYM (3); Protein biosynthesis > mRNA quality control > Exon Junction complex (EJC) > peripheral components > component ACINUS (2); Protein biosynthesis > mRNA quality control > Exon Junction complex (EJC) > peripheral components > component PININ (2)

Protein biosynthesis > mRNA quality control > Exon Junction complex (EJC) > peripheral components > component RNPS1 (3):
- BraA06t24421Z
- BraA08t35057Z
- BraA09t41454Z

Protein biosynthesis > mRNA quality control > Exon Junction complex (EJC) > peripheral components > component SRm160 (1):
BraA05t20522Z

Protein biosynthesis > mRNA quality control > Exon Junction complex (EJC) > peripheral components > component PYM (3):
- BraA06t24001Z
- BraA08t35264Z
- BraA09t41682Z

Protein biosynthesis > mRNA quality control > Exon Junction complex (EJC) > peripheral components > component ACINUS (2):
BraA08t34299Z, BraA01t00064Z

Protein biosynthesis > mRNA quality control > Exon Junction complex (EJC) > peripheral components > component PININ (2):
BraA06t24298Z, BraA09t41526Z
